L-asparagine biosynthesis in Anaerotruncus colihominis DSM 17241

Class: Amino-acid biosynthesis. Proteins placed by automatic annotation (unreviewed entries).

Sub-pathway: L-asparagine from L-aspartate (ammonia route)
Step 1 of 1: aspartate--ammonia ligase (EC 6.3.1.1). Genes: asnA (ANACOL_00238, B0P666), asnA (ANACOL_01734, B0PAD6)
  L-aspartate + NH4(+) + ATP = L-asparagine + AMP + diphosphate + H(+) [RHEA:11372]
